Organism: Panicum virgatum
Source: SwitchgrassCyc enzyme list, placed on PMN pathways by enzyme name (computationally predicted pathway/genome database)

Reactions in order:
1. geranylgeranyl diphosphate + homogentisate + H+ => diphosphate + 2-methyl-6-geranylgeranyl-1,4-benzoquinol + CO2 (EC 2.5.1.116)
   enzyme: homogentisate geranylgeranyl transferase, encoded by Pavir.4KG347200, Pavir.4NG255900, Pavir.4NG252433
2. 2-methyl-6-geranylgeranyl-1,4-benzoquinol => δ-tocotrienol (EC 5.5.1.24)
   enzyme: delta-tocotrienol cyclase, encoded by Pavir.1NG148400, Pavir.1KG172100
3. S-adenosyl-L-methionine + δ-tocotrienol => S-adenosyl-L-homocysteine + β-tocotrienol + H+ (EC 2.1.1.95)
   enzyme: delta-tocotrienol methyltransferase, encoded by Pavir.1NG442900, Pavir.3KG052800, Pavir.1KG465500, Pavir.9NG352828, Pavir.9NG554700
4. S-adenosyl-L-methionine + 2-methyl-6-geranylgeranyl-1,4-benzoquinol => S-adenosyl-L-homocysteine + 2,3-dimethyl-6-geranylgeranyl-1,4-benzoquinol + H+ (EC 2.1.1.295)
   enzyme: 2-methyl-6-geranylgeranyl-1,4-benzoquinol methyltransferase, encoded by Pavir.3NG279600, Pavir.5NG610901, Pavir.3KG546100, Pavir.8NG304717, Pavir.8NG306010, Pavir.8NG345800, Pavir.8NG346000
   follows step 1
5. 2,3-dimethyl-6-geranylgeranyl-1,4-benzoquinol => γ-tocotrienol (EC 5.5.1.24)
   enzyme: gamma-tocotrienol cyclase, encoded by Pavir.1NG148400, Pavir.1KG172100
6. S-adenosyl-L-methionine + γ-tocotrienol => S-adenosyl-L-homocysteine + α-tocotrienol + H+ (EC 2.1.1.95)
   enzyme: gamma-tocotrienol methyltransferase, encoded by Pavir.1NG442900, Pavir.3KG052800, Pavir.1KG465500, Pavir.9NG352828, Pavir.9NG554700

Genes (17): Pavir.4KG347200, Pavir.4NG255900, Pavir.4NG252433, Pavir.1NG148400, Pavir.1KG172100, Pavir.1NG442900, Pavir.3KG052800, Pavir.1KG465500, Pavir.9NG352828, Pavir.9NG554700, Pavir.3NG279600, Pavir.5NG610901, Pavir.3KG546100, Pavir.8NG304717, Pavir.8NG306010, Pavir.8NG345800, Pavir.8NG346000

This is the pathway vitamin E biosynthesis (tocotrienols)

Identifier: PWY-7436
Synonyms: tocotrienol biosynthesis
Pathway class: Quinol and Quinone Biosynthesis; Vitamin Biosynthesis
Linked pathways: geranylgeranyl diphosphate -> geranylgeranyl diphosphate biosynthesis; homogentisate -> L-phenylalanine biosynthesis III (cytosolic, plants) -> 4-hydroxyphenylpyruvate biosynthesis
Evidence in the reference record: experimental
References: PMID 8827691, 23733887, 12897790, 8464850, 21223386, 22763462, 18810749, 17110122, 526275

Summary (from the reference record of this pathway):
The term vitamin E (tocochromenols) is a collective term for the eight forms of tocotrienols and tocopherols, each existing as α, β, γ, and δ species. Structurally tocotrienols and tocopherols differ only in the degree of unsaturation of their side-chain. The tocotrienol chain comprises three trans-double bonds, whereas the tocopherol chain is fully saturated. In addition, the α, β, γ, and δ species of both compound groups vary in the methylation pattern of the chromanol ring [PMID 12897790]. The tocotrienols are mostly found in monocots and a few dicots [PMID 17110122] whereas tocopherols are wider spread in the plant kingdom and dominate in the dicots [PMID 8827691]. Tocotrienols are known as potent antioxidant and because of that have been appreciated for their nutritive value in human food and animal fodder [PMID 8464850]. Moreover, health-promoting assets of tocotrienols such as anticancer properties [PMID 22095072] made this compound group commercially interesting as nutraceuticals. The biosynthetic pathway of tocotrienols (this pathway) only differs in one step from the biosynthesis of tocopherols (see vitamin E biosynthesis (tocopherols)). The first committed step of the pathway catalyzed by the homogentisate geranylgeranyl transferase (HGGT) is characterized by the high acceptance of geranylgeranyl diphosphate over the similar phytyl diphosphate which leads the way into tocopherol biosynthesis [PMID 12897790, 21223386]. All other enzymes after this step, i.e. tocopherol cyclases [PMID 18810749, 23733887] and tocopherol methyltransferases [PMID 22763462] can work with either one of the precursors and produce either tocotrienols, tocopherols or a mixture of both. This could also be demonstrated by introducing barley HGGT to species which do not produce tocotrienols, e.g. Arabidopsis, corn and tobacco. As a result of the transformation the transgenic plants produced predominantly tocotrienols and enhanced the overall production of vitamin E in those species [PMID 12897790, 21223386, 18810749, 526275].
